Heme O biosynthesis in Legionella fallonii LLAP-10

Class: Porphyrin-containing compound metabolism. Proteins placed by automatic annotation (unreviewed entries).

Sub-pathway: heme O from protoheme
Step 1 of 1: heme o synthase (EC 2.5.1.141). Genes: cyoE (LFA_2703, A0A098G6E9)
  heme b + (2E,6E)-farnesyl diphosphate + H2O = Fe(II)-heme o + diphosphate [RHEA:28070]
